# External stimuli response > temperature

Organism: Calamus simplicifolius
Source: MapMan bin assignment (PLAZA 5.0)

External stimuli response > temperature > sensing and signalling (8):
CALSI_Maker00048736 CALSI_Maker00002661 CALSI_Maker00039321 CALSI_Maker00017514 CALSI_Maker00007668 CALSI_Maker00039521 CALSI_Maker00042942 CALSI_Maker00024521

External stimuli response > temperature > heat response (11):
CALSI_Maker00033125, CALSI_Maker00020579, CALSI_Maker00044464, CALSI_Maker00043374, CALSI_Maker00045084, CALSI_Maker00016874, CALSI_Maker00016908, CALSI_Maker00008203, CALSI_Maker00035987, CALSI_Maker00045743, CALSI_Maker00045756

External stimuli response > temperature > cold response (15):
CALSI_Maker00002322, CALSI_Maker00012029, CALSI_Maker00016655, CALSI_Maker00018828, CALSI_Maker00020611, CALSI_Maker00020624, CALSI_Maker00022717, CALSI_Maker00026722, CALSI_Maker00029429, CALSI_Maker00030406, CALSI_Maker00033722, CALSI_Maker00034068, CALSI_Maker00036894, CALSI_Maker00037142, CALSI_Maker00042796

Identifier: 26.4
Parent bin: External stimuli response
Child terms with annotated genes: External stimuli response > temperature > sensing and signalling (8); External stimuli response > temperature > heat response (11); External stimuli response > temperature > cold response (15)
